One subsystem of Path2Models BMID000000142311, a genome-scale metabolic model of Francisella noatunensis subsp. orientalis (strain Toba 04): 4 reactions and 4 genes.
The model assigns no subsystems; reactions are grouped by the KEGG pathway of their KEGG reaction, so a group may be only a fragment of its pathway. Arrows are two-way because the pipeline did not curate directions.

- H(+) + dTDP-4-dehydro-6-deoxy-L-mannose(2-) + NADPH ⇌ NADP(+) + dTDP-6-deoxy-beta-L-mannose in the intracellular. dTDP-6-deoxy-L-talose:NADP+ 4-oxidoreductase (EC 1.1.1.133, 1.1.1.134), encoded by OOM_0786.
- dTDP-4-dehydro-6-deoxy-L-mannose(2-) ⇌ dTDP-4-dehydro-6-deoxy-alpha-D-glucose in the intracellular. dTDP-4-dehydro-6-deoxy-D-glucose 3,5-epimerase (EC 5.1.3.13), encoded by OOM_0784.
- H2O + dTDP-4-dehydro-6-deoxy-alpha-D-glucose ⇌ dTDP-alpha-D-glucose in the intracellular. dTDPglucose 4,6-hydro-lyase (EC 4.2.1.46), encoded by OOM_0788.
- H(+) + diphosphate(3-) + dTDP-alpha-D-glucose ⇌ H(+) + dTTP(3-) + alpha-D-glucose 1-phosphate(2-) in the intracellular. dTTP:alpha-D-glucose-1-phosphate thymidylyltransferase (EC 2.7.7.24, 2.7.7.33), encoded by OOM_0780.

Subsystem: Polyketide sugar unit biosynthesis